Organism: Brevibacillus parabrevis. Proteins placed by automatic annotation (unreviewed entries).

Sub-pathway: sulfite from sulfate
Step 1 of 3: sulfate adenylyltransferase (EC 2.7.7.4). Genes: sat_2 (BPA01_30750, A0A4Y3PKX8), sat_1 (BPA01_24460, A0A4Y3PLP0)
  sulfate + ATP + H(+) = adenosine 5'-phosphosulfate + diphosphate [RHEA:18133]
Step 2 of 3: adenylyl-sulfate kinase (EC 2.7.1.25). Genes: cysC (BPA01_24470, A0A4Y3PHV4)
  adenosine 5'-phosphosulfate + ATP = 3'-phosphoadenylyl sulfate + ADP + H(+) [RHEA:24152]

Pathway: hydrogen sulfide biosynthesis (sulfur metabolism) in Brevibacillus parabrevis.
